RNA processing > pre-mRNA splicing > U2-type-intron-specific major spliceosome > U2 small nuclear ribonucleoprotein particle (snRNP) > pre-mRNA splicing factor (SF1)
Utricularia gibba, MapMan bin assignment (PLAZA 5.0)

Identifier: 16.2.1.2.9
Parent bin: RNA processing > pre-mRNA splicing > U2-type-intron-specific major spliceosome > U2 small nuclear ribonucleoprotein particle (snRNP)

Genes assigned to this bin (2):
- unitig_578.g16620
- unitig_85.g27171
